Organism: Methanothermobacter marburgensis str. Marburg. Proteins placed by automatic annotation (unreviewed entries).

Member: pyruvate, water dikinase (EC 2.7.9.2). Genes: ppsA2 (MTBMA_c15010, D9PXY2)
  pyruvate + ATP + H2O = phosphoenolpyruvate + AMP + phosphate + 2 H(+) [RHEA:11364]
Member: triose-phosphate isomerase (EC 5.3.1.1). Genes: tpiA (MTBMA_c14280, D9PXR7)
  D-glyceraldehyde 3-phosphate = dihydroxyacetone phosphate [RHEA:18585]

Pathway: gluconeogenesis (carbohydrate biosynthesis) in Methanothermobacter marburgensis str. Marburg.
